EMBL GEMs Tetrasphaera australiensis Ben110: Transport
Organism: Tetrasphaera australiensis Ben110
53 reactions and 52 genes.
The model file names no subsystems; reactions are grouped by the subsystem or pathway that their identifiers have in BiGG, VMH, KEGG or MetaCyc, so a group may be only a fragment of its pathway.

reaction | equation | compartment | EC | gene rule | PMID
2PGLYCt6: 2 Phosphoglycolate transport inout via proton symport | H+ [extracellular space] + 2-Phosphoglycolate [extracellular space] <-> 2-Phosphoglycolate [cytosol] + H+ [cytosol] | several | - | - | -
3AMPt6: 3  AMP transport inout via proton symport | 3'-AMP [extracellular space] + H+ [extracellular space] <-> H+ [cytosol] + 3'-AMP [cytosol] | several | - | - | -
3CMPt6: 3  CMP transport in via proton symport | 3'-cmp [extracellular space] + H+ [extracellular space] <-> H+ [cytosol] + 3'-cmp [cytosol] | several | - | - | -
3GMPt6: Guanosine 3  phsophate transport inout via proton symport | 3'-GMP [extracellular space] + H+ [extracellular space] <-> H+ [cytosol] + 3'-GMP [cytosol] | several | - | - | -
3UMPt6: 3  UMP transport in via proton symport | 3'-UMP [extracellular space] + H+ [extracellular space] <-> H+ [cytosol] + 3'-UMP [cytosol] | several | - | - | -
ABTt_1: L arabinitol transport via passive diffusion | L Arabinitol [extracellular space] <-> L Arabinitol [cytosol] | several | - | - | -
ADNt2: Adenosine transport in via proton symport | Adenosine [extracellular space] + H+ [extracellular space] -> Adenosine [cytosol] + H+ [cytosol] | several | - | WP_083433768.1 | -
ARBt2r: L-arabinose transport via proton symport | L-Arabinose [extracellular space] + H+ [extracellular space] <-> L-Arabinose [cytosol] + H+ [cytosol] | several | - | WP_083433849.1 | -
ASNt2r: L asparagine reversible transport via proton symport | L-Asparagine [extracellular space] + H+ [extracellular space] <-> L-Asparagine [cytosol] + H+ [cytosol] | several | - | WP_048697115.1 | -
BALAt2r: Beta Alanine transport in via proton symport | Beta-Alanine [extracellular space] + H+ [extracellular space] -> Beta-Alanine [cytosol] + H+ [cytosol] | several | - | WP_048694912.1 | -
CAt4: Calcium transport inout via proton antiporter | Calcium [cytosol] + H+ [extracellular space] <-> H+ [cytosol] + Calcium [extracellular space] | several | - | WP_048696772.1 | -
CD2abc1: Cadmium transport out via ABC system | ATP [cytosol] + Cadmium [cytosol] + H2O [cytosol] -> ADP [cytosol] + H+ [cytosol] + Phosphate [cytosol] + Cadmium [extracellular space] | several | 3.6.3.46 | WP_048699812.1 | -
CD2t4: Cadminum transport out via antiport | Cadmium [cytosol] + H+ [extracellular space] + Potassium [extracellular space] -> H+ [cytosol] + Potassium [cytosol] + Cadmium [extracellular space] | several | - | WP_083433618.1 | -
CHLabc: Choline transport via ABC system | ATP [cytosol] + H2O [cytosol] + Choline [extracellular space] -> ADP [cytosol] + Choline [cytosol] + H+ [cytosol] + Phosphate [cytosol] | several | - | WP_048699793.1 and WP_048699795.1 and WP_048699797.1 and WP_048701214.1 | -
CITt12: Citrate transport in via Ni complex | Citrate [extracellular space] + H+ [extracellular space] + Nickel [extracellular space] -> Citrate [cytosol] + H+ [cytosol] + Nickel [cytosol] | several | - | - | -
CSNt2: Cytosine transport in via proton symport | Cytosine [extracellular space] + H+ [extracellular space] -> Cytosine [cytosol] + H+ [cytosol] | several | - | WP_083433768.1 | -
DHAt: Dihydroxyacetone transport via facilitated diffusion | Dihydroxyacetone [extracellular space] <-> Dihydroxyacetone [cytosol] | several | - | - | -
DIPEPabc15: Dipeptide transport via ABC system  cgly | ATP [cytosol] + H2O [cytosol] + Cys-Gly [extracellular space] -> ADP [cytosol] + Cys-Gly [cytosol] + H+ [cytosol] + Phosphate [cytosol] | several | - | WP_048694316.1 and WP_048694319.1 and WP_083433488.1 and WP_083433489.1 | -
ETHAt6: Ethanolamine transport inout via proton symport | Ethanolamine [extracellular space] + H+ [extracellular space] -> Ethanolamine [cytosol] + H+ [cytosol] | several | - | WP_048697000.1 | -
FE2abc: Iron (II) transport via ABC system | ATP [cytosol] + H2O [cytosol] + Fe2+ [extracellular space] -> ADP [cytosol] + Fe2+ [cytosol] + H+ [cytosol] + Phosphate [cytosol] | several | - | WP_048699613.1 | -
FE3t: Ferric iron uptake, plasma membrane | Fe3+ [extracellular space] -> Fe3+ [cytosol] | several | - | WP_048698172.1 and WP_048699658.1 and WP_053084236.1 | -
FRUt3: D-fructose transport in via proton symport (periplasm) | D-Fructose [periplasm] + H+ [periplasm] -> D-Fructose [cytosol] + H+ [cytosol] | several | - | WP_048696272.1 | -
GALTpts: Galactitol transport via PEP:Pyr PTS | Phosphoenolpyruvate [cytosol] + Galactitol [extracellular space] -> Galactitol 1-phosphate [cytosol] + Pyruvate [cytosol] | several | - | - | -
GLCNt2r: D-gluconate transport via proton symport, reversible | D-Gluconate [extracellular space] + H+ [extracellular space] <-> D-Gluconate [cytosol] + H+ [cytosol] | several | - | WP_048692897.1 | -
GLNabc: L-glutamine transport via ABC system | ATP [cytosol] + H2O [cytosol] + L-Glutamine [extracellular space] -> ADP [cytosol] + L-Glutamine [cytosol] + H+ [cytosol] + Phosphate [cytosol] | several | 3.6.3.21 | WP_048697339.1 and WP_048697344.1 and WP_048698636.1 and WP_083433681.1 | -
GLYBabc: Glycine betaine transport via ABC system | ATP [cytosol] + H2O [cytosol] + Glycine betaine [extracellular space] -> ADP [cytosol] + Glycine betaine [cytosol] + H+ [cytosol] + Phosphate [cytosol] | several | - | WP_048699793.1 and WP_048699795.1 and WP_048699797.1 and WP_048701214.1 | -
GLYBt2r: Glycine betaine transport via proton symport, reversible | Glycine betaine [extracellular space] + H+ [extracellular space] <-> Glycine betaine [cytosol] + H+ [cytosol] | several | - | - | -
HDCAt2pp: Hexadecanoate transport via proton symport | H+ [periplasm] + Hexadecanoate (n-C16:0) [periplasm] -> H+ [cytosol] + Hexadecanoate (n-C16:0) [cytosol] | several | - | WP_083433955.1 | -
HGt: Mercury transport | Hg2+ [extracellular space] <-> Hg2+ [cytosol] | several | - | - | -
HISt2r: L histidine reversible transport via proton symport | H+ [extracellular space] + L-Histidine [extracellular space] <-> H+ [cytosol] + L-Histidine [cytosol] | several | - | WP_048697056.1 | -
INSt2: Inosine transport in via proton symport | H+ [extracellular space] + Inosine [extracellular space] -> H+ [cytosol] + Inosine [cytosol] | several | - | WP_083433768.1 | -
INSTt2: Inositol transport in via proton symport | H+ [extracellular space] + Myo-Inositol [extracellular space] <-> H+ [cytosol] + Myo-Inositol [cytosol] | several | - | - | -
MALTHPabc | ATP [cytosol] + H2O [cytosol] + Maltoheptaose [extracellular space] -> ADP [cytosol] + H+ [cytosol] + Maltoheptaose [cytosol] + Phosphate [cytosol] | several | - | - | -
MGt5: Magnesium transport in/out via permease (no H+) | Magnesium [extracellular space] -> Magnesium [cytosol] | several | - | WP_048696889.1 or WP_048698548.1 | -
NAt3_2: Sodium proton antiporter (H:NA is 2) | Sodium [cytosol] + 2 H+ [extracellular space] -> 2 H+ [cytosol] + Sodium [extracellular space] | several | - | WP_048701152.1 | -
PDIMAT: Pdima translocase | Phthiocerol dimycocerosate A (Mtb) [cytosol] -> Phthiocerol dimycocerosate A (Mtb) [extracellular space] | several | - | - | -
PIabc: Phosphate transport via ABC system | ATP [cytosol] + H2O [cytosol] + Phosphate [extracellular space] -> ADP [cytosol] + H+ [cytosol] + 2 Phosphate [cytosol] | several | 3.6.3.27 | WP_083433703.1 | -
PROabc: L-proline transport via ABC system | ATP [cytosol] + H2O [cytosol] + L-Proline [extracellular space] -> ADP [cytosol] + H+ [cytosol] + Phosphate [cytosol] + L-Proline [cytosol] | several | - | WP_048699793.1 and WP_048699795.1 and WP_048699797.1 and WP_048701214.1 | -
RAFFINt2: Raffinose transport in via proton symport | H+ [extracellular space] + Raffinose [extracellular space] -> H+ [cytosol] + Raffinose [cytosol] | several | - | - | -
RIBFLVt2: Riboflavin transport in via proton symport | H+ [extracellular space] + Riboflavin [extracellular space] -> H+ [cytosol] + Riboflavin [cytosol] | several | - | - | -
St: Sulfur diffusion | Sulfur [extracellular space] <-> Sulfur [cytosol] | several | - | none (spontaneous) | -
SULabc: Sulfate transport via ABC system | ATP [cytosol] + H2O [cytosol] + Sulfate [extracellular space] -> ADP [cytosol] + H+ [cytosol] + Phosphate [cytosol] + Sulfate [cytosol] | several | 3.6.3.25 | WP_083433670.1 | -
THRt2r: L threonine reversible transport via proton symport | H+ [extracellular space] + L-Threonine [extracellular space] <-> H+ [cytosol] + L-Threonine [cytosol] | several | - | WP_048697509.1 | -
TSULabc: Thiosulfate transport via ABC system | ATP [cytosol] + H2O [cytosol] + Thiosulfate [extracellular space] -> ADP [cytosol] + H+ [cytosol] + Phosphate [cytosol] + Thiosulfate [cytosol] | several | 3.6.3.25 | WP_083433670.1 | -
URAt2: Uracil transport in via proton symport | H+ [extracellular space] + Uracil [extracellular space] -> H+ [cytosol] + Uracil [cytosol] | several | - | WP_048696402.1 | -
URATEt_1: Urate permease | H+ [extracellular space] + Urate [extracellular space] <-> H+ [cytosol] + Urate [cytosol] | several | - | - | -
XYLabc: D-xylose transport via ABC system | ATP [cytosol] + H2O [cytosol] + D-Xylose [extracellular space] -> ADP [cytosol] + H+ [cytosol] + Phosphate [cytosol] + D-Xylose [cytosol] | several | - | (WP_048695169.1 and WP_048695172.1 and WP_083433479.1) or (WP_083433600.1 and WP_083433727.1 and WP_083433983.1) | -
COabc: Cobalt transport via ABC system | ATP [cytosol] + H2O [cytosol] + Co2+ [extracellular space] -> ADP [cytosol] + Co2+ [cytosol] + H+ [cytosol] + Phosphate [cytosol] | several | - | WP_048693343.1 and WP_048693347.1 and WP_048693351.1 | -
COBALTt5: Cobalt (Co+2) transport via diffusion (extracellular to cytoplasm) | Co2+ [cytosol] <-> Co2+ [extracellular space] | several | - | WP_048698548.1 | -
Cuabc: Copper transport via ABC system | ATP [cytosol] + H2O [cytosol] + Cu2+ [extracellular space] -> ADP [cytosol] + Cu2+ [cytosol] + H+ [cytosol] + Phosphate [cytosol] | several | 3.6.3.4 | WP_083433550.1 | -
Cut1: Copper export via ATPase | ATP [cytosol] + Cu2+ [cytosol] + H2O [cytosol] -> ADP [cytosol] + H+ [cytosol] + Phosphate [cytosol] + Cu2+ [extracellular space] | several | 3.6.3.4 | WP_048694511.1 or WP_048696851.1 or WP_048700161.1 or WP_048700857.1 or WP_083433550.1 | -
ZN2t4: Zinc transport out via antiport | Zinc [cytosol] + H+ [extracellular space] + Potassium [extracellular space] -> H+ [cytosol] + Potassium [cytosol] + Zinc [extracellular space] | several | - | WP_083433618.1 | -
ZNabc: Zinc transport via ABC system | ATP [cytosol] + H2O [cytosol] + Zinc [extracellular space] -> ADP [cytosol] + H+ [cytosol] + Phosphate [cytosol] + Zinc [cytosol] | several | 3.6.3.5 | WP_048695035.1 and WP_048697374.1 and WP_048697380.1 | -

Genes: WP_083433768.1, WP_083433849.1, WP_048697115.1, WP_048694912.1, WP_048696772.1, WP_048699812.1, WP_083433618.1, WP_048699793.1, WP_048699795.1, WP_048699797.1, WP_048701214.1, WP_048693343.1, WP_048693347.1, WP_048693351.1, WP_048698548.1, WP_083433550.1, WP_048694511.1, WP_048696851.1, WP_048700161.1, WP_048700857.1, WP_048694316.1, WP_048694319.1, WP_083433488.1, WP_083433489.1, WP_048697000.1, WP_048699613.1, WP_048698172.1, WP_048699658.1, WP_053084236.1, WP_048696272.1, WP_048692897.1, WP_048697339.1, WP_048697344.1, WP_048698636.1, WP_083433681.1, WP_083433955.1, WP_048697056.1, WP_048696889.1, WP_048701152.1, WP_083433703.1, WP_083433670.1, WP_048697509.1, WP_048696402.1, WP_048695169.1, WP_048695172.1, WP_083433479.1, WP_083433600.1, WP_083433727.1, WP_083433983.1, WP_048695035.1, WP_048697374.1, WP_048697380.1